Selenocompound metabolism in uncultured Gardnerella sp.
Subsystem of 293424.4 (emmamglass/bacterialvaginosis_interactions), a genome-scale metabolic model of uncultured Gardnerella sp.. It holds 4 reactions and 7 genes.
The model file names no subsystems; reactions are grouped by the subsystem or pathway that their identifiers have in BiGG, VMH, KEGG or MetaCyc, so a group may be only a fragment of its pathway.
The model names genes by KEGG entries, such as daa:AKL17_2636. These are probably homologs, not this organism's own genes.

- 5-Methyltetrahydropteroyltri-L-glutamate + Selenohomocysteine ⇌ Tetrahydropteroyltri-L-glutamate + Selenomethionine in the cytosol. 5-methyltetrahydropteroyltri-L-glutamate:L-selenohomocysteine Se-methyltransferase (EC 2.1.1.13, 2.1.1.14), encoded by daa:AKL17_2636.
- Selenate + ATP ⇌ PPi + Adenylylselenate in the cytosol. ATP:selenate adenylyltransferase (EC 2.7.7.4), encoded by bgz:XH91_06245 or rpd:RPD_1153 or gak:X907_0578.
- Selenite + 3 NADPH + 4 H+ ⇌ 3 H2O + 3 NADP + Selenide in the cytosol. Hydrogen selenide:NADP+ oxidoreductase (EC 1.8.1.-, 1.8.1.9), encoded by gvg:HMPREF0421_20118 or mcb:Mycch_2458 or tmar:MARIT_0467.
- Methylselenic acid + 2 NADPH + 3 H+ ⇌ Methaneselenol + 2 H2O + 2 NADP in the cytosol. methaneselenol:NADP+ oxidoreductase (EC 1.8.1.9), encoded by gvg:HMPREF0421_20118 or mcb:Mycch_2458 or tmar:MARIT_0467.